A KEGG organism pathway
Organism: Xanthomonas vesicatoria (Prokaryotes > Bacteria > other Gammaproteobacteria > Xanthomonas)
Genes are placed on KEGG's reference pathway by orthology. The organism may not use every step.

Reaction sequence 1:
(1) UDP => dUDP. dUDP + Thioredoxin disulfide + H2O <=> Thioredoxin + UDP (R02018, EC 1.17.4.1). Catalysed by ribonucleoside-diphosphate reductase alpha chain: BJD12_11070; ribonucleoside-diphosphate reductase beta chain: BJD12_11065.
(2) dUDP <=> dUTP. ATP + dUDP <=> ADP + dUTP (R02331, EC 2.7.4.6). Catalysed by nucleoside-diphosphate kinase: BJD12_01505.
(3) dUTP => dUMP. dUTP + H2O <=> dUMP + Diphosphate (R02100, EC 3.6.1.23). Catalysed by dUTP diphosphatase: BJD12_10420.
(4) dUMP => dTMP. dUMP + 5,10-Methylenetetrahydrofolate <=> Dihydrofolate + dTMP (R02101, EC 2.1.1.45). Catalysed by thymidylate synthase: BJD12_17215.
(5) dTMP => dTDP. ATP + dTMP <=> ADP + dTDP (R02094, EC 2.7.4.9). Catalysed by dTMP kinase: BJD12_10790.
(6) dTDP <=> dTTP. ATP + dTDP <=> ADP + dTTP (R02093, EC 2.7.4.6). Catalysed by nucleoside-diphosphate kinase: BJD12_01505.

Reaction sequence 2:
(1) UMP <=> UDP. ATP + UMP <=> ADP + UDP (R00158, EC 2.7.4.22). Catalysed by uridylate kinase: BJD12_20510.
(2) UDP <=> UTP. ATP + UDP <=> ADP + UTP (R00156, EC 2.7.4.6). Catalysed by nucleoside-diphosphate kinase: BJD12_01505.
(3) UTP => CTP. ATP + UTP + Ammonia <=> ADP + Orthophosphate + CTP (R00571, EC 6.3.4.2). Catalysed by CTP synthase: BJD12_22025. Alternatively: ATP + UTP + L-Glutamine + H2O <=> ADP + Orthophosphate + CTP + L-Glutamate (R00573, EC 6.3.4.2). Catalysed by CTP synthase: BJD12_22025.
(4) CTP <=> CDP. ATP + CDP <=> ADP + CTP (R00570, EC 2.7.4.6). Catalysed by nucleoside-diphosphate kinase: BJD12_01505.

Reaction sequence 3:
(1) ADP => dADP. dADP + Thioredoxin disulfide + H2O <=> Thioredoxin + ADP (R02017, EC 1.17.4.1). Catalysed by ribonucleoside-diphosphate reductase alpha chain: BJD12_11070; ribonucleoside-diphosphate reductase beta chain: BJD12_11065.
(2) dADP => dATP. ATP + dADP <=> ADP + dATP (R01137, EC 2.7.4.6). Catalysed by nucleoside-diphosphate kinase: BJD12_01505.
(3) New starting compound: GDP => dGDP. dGDP + Thioredoxin disulfide + H2O <=> GDP + Thioredoxin (R02019, EC 1.17.4.1). Catalysed by ribonucleoside-diphosphate reductase alpha chain: BJD12_11070; ribonucleoside-diphosphate reductase beta chain: BJD12_11065.
(4) dGDP => dGTP. ATP + dGDP <=> ADP + dGTP (R01857, EC 2.7.4.6). Catalysed by nucleoside-diphosphate kinase: BJD12_01505.
(5) New starting compound: CDP => dCDP. dCDP + Thioredoxin disulfide + H2O <=> Thioredoxin + CDP (R02024, EC 1.17.4.1). Catalysed by ribonucleoside-diphosphate reductase alpha chain: BJD12_11070; ribonucleoside-diphosphate reductase beta chain: BJD12_11065.
(6) dCDP <=> dCTP. ATP + dCDP <=> ADP + dCTP (R02326, EC 2.7.4.6). Catalysed by nucleoside-diphosphate kinase: BJD12_01505.
(7) New starting compound: UDP => dUDP. Reaction R02018 (BJD12_11070, BJD12_11065), as in step 1 of reaction sequence 1.
(8) dUDP <=> dUTP. Reaction R02331 (BJD12_01505), as in step 2 of reaction sequence 1.

Reaction sequence 4:
(1) L-Glutamine => Carbamoyl phosphate. 2 ATP + L-Glutamine + HCO3- + H2O <=> 2 ADP + Orthophosphate + L-Glutamate + Carbamoyl phosphate (R00575, EC 6.3.5.5). Catalysed by carbamoyl-phosphate synthase large subunit: BJD12_00750; carbamoyl-phosphate synthase small subunit: BJD12_00740.
(2) Carbamoyl phosphate => N-Carbamoyl-L-aspartate. Carbamoyl phosphate + L-Aspartate <=> Orthophosphate + N-Carbamoyl-L-aspartate (R01397, EC 2.1.3.2). Catalysed by aspartate carbamoyltransferase catalytic subunit: BJD12_05455.
(3) N-Carbamoyl-L-aspartate <=> (S)-Dihydroorotate. (S)-Dihydroorotate + H2O <=> N-Carbamoyl-L-aspartate (R01993, EC 3.5.2.3). Catalysed by dihydroorotase: BJD12_02860.
(4) (S)-Dihydroorotate <=> Orotate. (S)-Dihydroorotate + Quinone <=> Orotate + Hydroquinone (R01868, EC 1.3.5.2). Catalysed by dihydroorotate dehydrogenase: BJD12_00100.
(5) Orotate + 5-Phospho-alpha-D-ribose 1-diphosphate <=> Orotidine 5'-phosphate. Orotidine 5'-phosphate + Diphosphate <=> Orotate + 5-Phospho-alpha-D-ribose 1-diphosphate (R01870, EC 2.4.2.10). Catalysed by orotate phosphoribosyltransferase: BJD12_10365.
(6) Orotidine 5'-phosphate => UMP. Orotidine 5'-phosphate <=> UMP + CO2 (R00965, EC 4.1.1.23). Catalysed by orotidine-5'-phosphate decarboxylase: BJD12_12000.

Further reactions:
- 3-Oxopropanoate => 3-Hydroxypropanoate. 3-Hydroxypropanoate + NADP+ <=> 3-Oxopropanoate + NADPH + H+ (R09289, EC 1.1.1.-). Catalysed by 3-hydroxypropanoate dehydrogenase: BJD12_15420.
- Uracil => UMP. UMP + Diphosphate <=> Uracil + 5-Phospho-alpha-D-ribose 1-diphosphate (R00966, EC 2.4.2.9). Catalysed by uracil phosphoribosyltransferase: BJD12_03625.
- UMP => Uridine. UMP + H2O <=> Uridine + Orthophosphate (R00963, EC 3.1.3.5). Catalysed by 5'-nucleotidase: BJD12_21340; 5'/3'-nucleotidase: BJD12_22070.
- UMP => Uracil. UMP + H2O <=> Uracil + D-Ribose 5-phosphate (R12955, EC 3.2.2.10). Catalysed by pyrimidine/purine-5'-nucleotide nucleosidase: BJD12_04205.
- dUMP => dUDP. ATP + dUMP <=> ADP + dUDP (R02098, EC 2.7.4.9). Catalysed by dTMP kinase: BJD12_10790.
- dUMP => Deoxyuridine. dUMP + H2O <=> Deoxyuridine + Orthophosphate (R02102, EC 3.1.3.5, 3.1.3.89). Catalysed by 5'-nucleotidase: BJD12_21340; 5'/3'-nucleotidase: BJD12_22070; 5'-nucleotidase: BJD12_22640.
- Deoxyuridine => dUMP. ATP + Deoxyuridine <=> ADP + dUMP (R02099, EC 2.7.1.21). Catalysed by thymidine kinase: BJD12_12030.
- dTMP => Thymidine. dTMP + H2O <=> Thymidine + Orthophosphate (R01569, EC 3.1.3.5, 3.1.3.89). Catalysed by 5'-nucleotidase: BJD12_21340; 5'/3'-nucleotidase: BJD12_22070; 5'-nucleotidase: BJD12_22640.
- Thymidine => dTMP. ATP + Thymidine <=> ADP + dTMP (R01567, EC 2.7.1.21). Catalysed by thymidine kinase: BJD12_12030.
- dTMP => Thymine. dTMP + H2O <=> Thymine + 2-Deoxy-D-ribose 1-phosphate (R12956, EC 3.2.2.10). Catalysed by pyrimidine/purine-5'-nucleotide nucleosidase: BJD12_04205.
- dTTP => dTMP. dTTP + H2O <=> dTMP + Diphosphate (R11323, EC 3.6.1.9, 3.6.1.-). Catalysed by nucleoside triphosphate diphosphatase: BJD12_06170; nucleoside triphosphate pyrophosphatase: BJD12_04785.
- UTP => UMP. UTP + H2O <=> UMP + Diphosphate (R00662, EC 3.6.1.9, 3.6.1.-). Catalysed by nucleoside triphosphate diphosphatase: BJD12_06170; nucleoside triphosphate pyrophosphatase: BJD12_04785; UTP pyrophosphatase: BJD12_20145.
- CTP => CMP. CTP + H2O <=> CMP + Diphosphate (R00515, EC 3.6.1.9, 3.6.1.-). Catalysed by nucleoside triphosphate diphosphatase: BJD12_06170; nucleoside triphosphate pyrophosphatase: BJD12_04785.
- CMP => Cytosine. CMP + H2O <=> Cytosine + D-Ribose 5-phosphate (R00510, EC 3.2.2.10). Catalysed by pyrimidine/purine-5'-nucleotide nucleosidase: BJD12_04205.
- Cytosine => Uracil. Cytosine + H2O <=> Uracil + Ammonia (R00974, EC 3.5.4.1). Catalysed by cytosine/creatinine deaminase: BJD12_16045.
- CMP => Cytidine. CMP + H2O <=> Cytidine + Orthophosphate (R00511, EC 3.1.3.5). Catalysed by 5'-nucleotidase: BJD12_21340; 5'/3'-nucleotidase: BJD12_22070.
- CMP <=> CDP. ATP + CMP <=> ADP + CDP (R00512, EC 2.7.4.25). Catalysed by CMP/dCMP kinase: BJD12_02525.
- dCMP => Deoxycytidine. dCMP + H2O <=> Deoxycytidine + Orthophosphate (R01664, EC 3.1.3.5, 3.1.3.89). Catalysed by 5'-nucleotidase: BJD12_21340; 5'/3'-nucleotidase: BJD12_22070; 5'-nucleotidase: BJD12_22640.
- dCMP <=> dCDP. ATP + dCMP <=> ADP + dCDP (R01665, EC 2.7.4.25). Catalysed by CMP/dCMP kinase: BJD12_02525.
- 2'-Deoxy-5-hydroxymethylcytidine-5'-diphosphate => 2'-Deoxy-5-hydroxymethylcytidine-5'-triphosphate. 2'-Deoxy-5-hydroxymethylcytidine-5'-diphosphate + ATP <=> 2'-Deoxy-5-hydroxymethylcytidine-5'-triphosphate + ADP (R00139, EC 2.7.4.6). Catalysed by nucleoside-diphosphate kinase: BJD12_01505.
- dCTP => dUTP. dCTP + H2O <=> dUTP + Ammonia (R02325, EC 3.5.4.13). Catalysed by dCTP deaminase: BJD12_04585.
- 5-Methylcytosine => Thymine. 5-Methylcytosine + H2O <=> Thymine + Ammonia (R01411, EC 3.5.4.1). Catalysed by cytosine/creatinine deaminase: BJD12_16045.
- 3'-UMP => Uridine. 3'-UMP + H2O <=> Uridine + Orthophosphate (R01877, EC 3.1.3.6). Catalysed by 5'/3'-nucleotidase: BJD12_22070.
- 3'-CMP => Cytidine. 3'-CMP + H2O <=> Cytidine + Orthophosphate (R02370, EC 3.1.3.6). Catalysed by 5'/3'-nucleotidase: BJD12_22070.

This pathway is Pyrimidine metabolism - Xanthomonas vesicatoria.
KEGG pathway xve00240
Class: Metabolism > Nucleotide metabolism

Modules complete in this genome:
- Pyrimidine ribonucleotide biosynthesis, UMP => UDP/UTP,CDP/CTP (M00052)
- Deoxyribonucleotide biosynthesis, ADP/GDP/CDP/UDP => dATP/dGTP/dCTP/dUTP (M00053)
- Pyrimidine deoxyribonucleotide biosynthesis, UDP => dTTP (M00938)
